Pathway: Neuroactive ligand signaling - Petaurus breviceps papuanus (sugar glider)
KEGG pathway pbrv04082
Organism: Petaurus breviceps papuanus (sugar glider) (Eukaryotes > Animals > Mammals > other Metatheria)
Projected from a reference pathway through KEGG orthologs, so not all of it need apply to this organism.
Class: Environmental Information Processing > Signaling molecules and interaction

## Interactions and regulation (reference wiring, genes placed by orthology)
  Key: -> activation, -| inhibition, => induced expression, =| repressed expression, --- binding, -+- dissociation, ..> indirect effect, -/- lost interaction, ... state change.
  L-Glutamate is linked to GRM1/GRM5, GRM2 group (GRM2, GRM4, GRM6, GRM7, 138160368 [GRM8]), GRIN3A group (GRIN3A, GRIN3B, GRIN1, GRIN2A, GRIN2B, GRIN2C, GRIN2D), GRIA1 group (GRIA1, GRIA2, GRIA3, GRIA4), GRIK1 group (GRIK1, GRIK2, GRIK3, GRIK4, GRIK5) and SLC1A1 group (SLC1A1, SLC1A2, SLC1A3, SLC1A6, SLC1A7, 138164818 [SLC1A7]) (relation type not given)
  GRM1/GRM5 -> 138175163 [GNAQ]; GNAS
  138175163 [GNAQ] -> PLCB4 group (PLCB4, PLCB1, PLCB3, PLCB2, 138164108 [PLCB])
  PLCB4 group is linked to PRKCA/PRKCB/PRKCG via Diacylglycerol
  GNAS -> ADCY1 group (ADCY1, ADCY2, ADCY3, ADCY5, ADCY7, ADCY8, ADCY9, ADCY4)
  ADCY1 group is linked to PRKACA/PRKACB via 3',5'-Cyclic AMP
  GRM2 group -> GNB5 group (GNB5, GNAI3, GNAI2, GNAO1, GNB1, GNG3, GNG4, GNG5, GNG7, GNG10, GNGT1, GNGT2, GNG13, GNG14, GNG12, GNG8, 138175881 [GNAI], 138176031 [GNAI], 138158300 [GNG11], 138164873 [GNG12])
  GNB5 group -| ADCY2 group (ADCY1, ADCY2, ADCY3, ADCY5, ADCY7, ADCY8, ADCY9, ADCY4, GABRR1, GABRR3, 138143850 [GABRR])
  Calcium cation/Sodium cation is linked to GRIN3A group (relation type not given)
  Sodium cation is linked to GRIA1 group (relation type not given)
  L-Adrenaline/L-Noradrenaline is linked to ADRA1D/ADRA1B/ADRA1A, ADRB1/ADRB2, ADRA2A/ADRA2B/ADRA2C and SLC6A2 (relation type not given)
  ADRA1D/ADRA1B/ADRA1A -> GNA11/138175163 [GNAQ]
  GNA11/138175163 [GNAQ] -> PLCB4 group
  ADRA2A/ADRA2B/ADRA2C -> GNB5 group
  GNB5 group -| ADCY1 group
  ADRB1/ADRB2 -> GNAS
  L-Adrenaline/L-Noradrenaline is linked to SLC18A1/SLC18A2 (relation type not given)
  Sodium cation/Calcium cation is linked to GRIK1 group (relation type not given)
  L-Glutamate is linked to SLC17A6/SLC17A8/SLC17A7 (relation type not given)
  Histamine is linked to HRH1, HRH2 and HRH3/138157277 [HRH3] (relation type not given)
  HRH3/138157277 [HRH3] -> GNB5 group
  HRH2 -> GNAS
  HRH1 -> GNA11/138175163 [GNAQ]
  Histamine is linked to SLC18A1/SLC18A2 (relation type not given)
  4-Aminobutanoate is linked to GABBR1/GABBR2, GABRR1 group (GABRR1, GABRR3, GABRA3, GABRA5, GABRA6, GABRA1, GABRA2, GABRA4, GABRB3, GABRB2, GABRB1, GABRD, GABRG3, GABRG2, GABRG1, GABRP, GABRQ, 138143850 [GABRR], 138142143 [GABRE]) and SLC6A1 group (SLC6A1, SLC6A11, SLC6A12, SLC6A13) (relation type not given)
  GABBR1/GABBR2 -> GNB5 group
  Glycine is linked to GLRA1/GLRB/GLRA3 and SLC6A5/138165421 [SLC6A5_9] (relation type not given)
  Cl- is linked to GLRA1/GLRB/GLRA3 (relation type not given)
  4-Aminobutanoate is linked to SLC32A1 (relation type not given)
  ATP/ADP/UTP is linked to P2RY1 group (P2RY1, P2RY2, P2RY4, P2RY11) (relation type not given)
  P2RY1 group -> GNA11/138175163 [GNAQ]
  ATP is linked to P2RY11 (relation type not given)
  P2RY11 -> GNAS
  Acetylcholine is linked to CHRM1/CHRM3/CHRM5, CHRM2/CHRM4 and CHRNA3 group (CHRNA3, CHRNA4, CHRNA7, CHRNB2, CHRNB4, CHRNA6) (relation type not given)
  CHRM2/CHRM4 -> GNB5 group
  CHRM1/CHRM3/CHRM5 -> GNA11/138175163 [GNAQ]
  Glycine is linked to SLC32A1 (relation type not given)
  ADP/UDP-glucose is linked to P2RY13/P2RY12 (relation type not given)
  P2RY13/P2RY12 -> GNB5 group
  ATP is linked to P2RX2 group (P2RX2, P2RX4, P2RX5, P2RX6, 138163651 [P2RX3]) (relation type not given)
  ATP is linked to ADORA1 (relation type not given)
  ADORA1 -> GNAS
  Adenosine is linked to ADORA2B (relation type not given)
  ADORA2B -> GNB5 group
  Sodium cation/Calcium cation is linked to P2RX2 group (relation type not given)
  ACHE is linked to CHAT via Choline
  CHAT is linked to SLC18A3 via Acetylcholine
  Sodium cation/Calcium cation is linked to CHRNA3 group (relation type not given)
  POMC -> MC3R/MC4R
  MC3R/MC4R -> GNAS
  Dopamine is linked to DRD1, DRD5, DRD2/DRD3/DRD4 and SLC6A3 (relation type not given)
  DRD1 -> 138175163 [GNAQ]
  DRD2/DRD3/DRD4 -> GNB5 group
  GNB5 group -| ADCY5
  DRD5 -> GNAL/GNAS
  GNAL/GNAS -> ADCY5
  ADCY5 is linked to PRKACA/PRKACB via 3',5'-Cyclic AMP
  Dopamine is linked to SLC18A1/SLC18A2 (relation type not given)
  AGRP -| MC3R/MC4R
  POMC -> OGFRL1 group (OGFRL1, OGFR, OPRD1, OPRK1, OPRM1)
  OGFRL1 group -> GNB5 group
  PDYN -> OGFRL1 group
  TAC1 -> TACR1
  TACR1 -> GNA11/138175163 [GNAQ]
  Serotonin is linked to HTR2A/HTR2C/HTR2B, HTR4/HTR6/HTR7, HTR1E group (HTR1E, HTR1B, HTR1D, HTR1F, HTR1A, HTR5A, 138146090 [HTR5]), HTR3B group (HTR3B, HTR3A, 138162021 [HTR3], 138162285 [HTR3]) and SLC6A4/138156179 [SLC6A4] (relation type not given)
  HTR1E group -> GNB5 group
  HTR4/HTR6/HTR7 -> GNAS
  HTR2A/HTR2C/HTR2B -> GNA11/138175163 [GNAQ]
  TAC1 -> TACR2
  TACR2 -> GNA11/138175163 [GNAQ]
  TAC3 -> TACR3
  TACR3 -> GNA11/138175163 [GNAQ]
  Sodium cation is linked to HTR3B group (relation type not given)
  Serotonin is linked to SLC18A1/SLC18A2 (relation type not given)

## Genes
  CHAT (138145483): choline O-acetyltransferase [K00623; EC 2.3.1.6]
  ACHE (138142214): acetylcholinesterase [K01049; EC 3.1.1.7]
  PRKCA (138152611): (RefSeq) protein kinase C alpha type isoform X1 [K02677; EC 2.7.11.13]
  CHRM1 (138144767): muscarinic acetylcholine receptor M1 [K04129]
  CHRM2 (138160638): muscarinic acetylcholine receptor M2 [K04130]
  CHRM3 (138143254): muscarinic acetylcholine receptor M3 [K04131]
  CHRM4 (138163878): muscarinic acetylcholine receptor M4 [K04132]
  CHRM5 (138168390): muscarinic acetylcholine receptor M5 [K04133]
  ADRA1A (138145373): adrenergic receptor alpha-1A [K04135]
  ADRA1B (138172710): adrenergic receptor alpha-1B [K04136]
  ADRA1D (138144575): adrenergic receptor alpha-1D [K04137]
  ADRA2A (138169473): adrenergic receptor alpha-2A [K04138]
  ADRA2B (138151989): adrenergic receptor alpha-2B [K04139]
  ADRA2C (138148019): adrenergic receptor alpha-2C [K04140]
  ADRB1 (138169504): adrenergic receptor beta-1 [K04141]
  ADRB2 (138172618): adrenergic receptor beta-2 [K04142]
  DRD1 (138172630): dopamine receptor D1 [K04144]
  DRD2 (138154739): dopamine receptor D2 [K04145]
  DRD3 (138147515): dopamine receptor D3 [K04146]
  DRD4 (138176995): dopamine receptor D4 [K04147]
  HRH1 (138158050): histamine receptor H1 [K04149]
  HRH2 (138172603): histamine receptor H2 [K04150]
  HRH3 (138149483): histamine receptor H3 [K04151]
  138157277: histamine receptor H3 [K04151]
  HTR1E (138143829): 5-hydroxytryptamine receptor 1 [K04153]
  HTR1B (138145359): 5-hydroxytryptamine receptor 1 [K04153]
  HTR1D (138154612): 5-hydroxytryptamine receptor 1 [K04153]
  HTR1F (138165525): 5-hydroxytryptamine receptor 1 [K04153]
  HTR1A (138167274): 5-hydroxytryptamine receptor 1 [K04153]
  HTR2A (138142557): 5-hydroxytryptamine receptor 2 [K04157]
  HTR2C (138143921): 5-hydroxytryptamine receptor 2 [K04157]
  HTR2B (138173270): 5-hydroxytryptamine receptor 2 [K04157]
  HTR4 (138172617): 5-hydroxytryptamine receptor 4 [K04160]
  138146090: 5-hydroxytryptamine receptor 5 [K04161]
  HTR5A (138158811): 5-hydroxytryptamine receptor 5 [K04161]
  HTR6 (138154303): 5-hydroxytryptamine receptor 6 [K04162]
  HTR7 (138169602): 5-hydroxytryptamine receptor 7 [K04163]
  MC3R (138149605): melanocortin 3 receptor [K04201]
  MC4R (138171289): melanocortin 4 receptor [K04202]
  OPRD1 (138153961): delta-type opioid receptor [K04213]
  OPRK1 (138170541): kappa-type opioid receptor [K04214]
  OPRM1 (138147270): mu-type opioid receptor [K04215]
  TACR1 (138151744): tachykinin receptor 1 [K04222]
  TACR2 (138148737): tachykinin receptor 2 [K04223]
  TACR3 (138169779): tachykinin receptor 3 [K04224]
  ADORA1 (138151117): adenosine receptor A1 [K04265]
  ADORA2B (138162434): adenosine receptor A2b [K04267]
  P2RY2 (138148244): P2Y purinoceptor 2 [K04269]
  P2RY1 (138157698): P2Y purinoceptor 1 [K04270]
  P2RY4 (138141640): P2Y purinoceptor 4 [K04271]
  P2RY12 (138174432): P2Y purinoceptor 12 [K04298]
  PRKACA (138157385): (RefSeq) cAMP-dependent protein kinase catalytic subunit alpha isoform X1 [K04345; EC 2.7.11.11]
  PRKACB (138166178): (RefSeq) cAMP-dependent protein kinase catalytic subunit beta isoform X1 [K04345; EC 2.7.11.11]
  GNG14 (138157430): guanine nucleotide-binding protein G(I)/G(S)/G(O) subunit gamma-12 [K04347]
  138164873: guanine nucleotide-binding protein G(I)/G(S)/G(O) subunit gamma-12 [K04347]
  GNG12 (138165248): guanine nucleotide-binding protein G(I)/G(S)/G(O) subunit gamma-12 [K04347]
  GNAO1 (138157019): guanine nucleotide-binding protein G(o) subunit alpha [K04534]
  GNB1 (138154634): guanine nucleotide-binding protein G(I)/G(S)/G(T) subunit beta-1 [K04536]
  GNB5 (138169004): guanine nucleotide-binding protein subunit beta-5 [K04539]
  GNG3 (138144681): guanine nucleotide-binding protein G(I)/G(S)/G(O) subunit gamma-3 [K04540]
  GNG4 (138143601): guanine nucleotide-binding protein G(I)/G(S)/G(O) subunit gamma-4 [K04541]
  GNG5 (138166177): guanine nucleotide-binding protein G(I)/G(S)/G(O) subunit gamma-5 [K04542]
  GNG7 (138152994): guanine nucleotide-binding protein G(I)/G(S)/G(O) subunit gamma-7 [K04543]
  GNG8 (138161974): guanine nucleotide-binding protein G(I)/G(S)/G(O) subunit gamma-8 [K04544]
  GNG10 (138158949): guanine nucleotide-binding protein G(I)/G(S)/G(O) subunit gamma-10 [K04545]
  138158300: guanine nucleotide-binding protein G(I)/G(S)/G(O) subunit gamma-11 [K04546]
  GNG13 (138177362): guanine nucleotide-binding protein G(I)/G(S)/G(O) subunit gamma-13 [K04547]
  GNGT1 (138158487): guanine nucleotide-binding protein G(T) subunit gamma-T1 [K04548]
  GNGT2 (138143162): guanine nucleotide-binding protein G(I)/G(S)/G(O) subunit gamma-T2 [K04549]
  GRM1 (138147329): metabotropic glutamate receptor 1 [K04603]
  GRM5 (138148351): metabotropic glutamate receptor 5 [K04604]
  GRM2 (138167037): metabotropic glutamate receptor 2 [K04605]
  GRM4 (138150091): metabotropic glutamate receptor 4 [K04607]
  GRM6 (138177202): metabotropic glutamate receptor 6 [K04608]
  GRM7 (138158095): metabotropic glutamate receptor 7 [K04609]
  138160368: metabotropic glutamate receptor 8 [K04610]
  GABBR1 (138149919): gamma-aminobutyric acid type B receptor [K04615]
  GABBR2 (138158561): gamma-aminobutyric acid type B receptor [K04615]
  GNAI3 (138162902): guanine nucleotide-binding protein G(i) subunit alpha [K04630]
  GNAI2 (138167068): guanine nucleotide-binding protein G(i) subunit alpha [K04630]
  138175881: guanine nucleotide-binding protein G(i) subunit alpha [K04630]
  138176031: guanine nucleotide-binding protein G(i) subunit alpha [K04630]
  GNAS (138149458): guanine nucleotide-binding protein G(s) subunit alpha [K04632]
  GNAL (138170359): guanine nucleotide-binding protein G(olf) subunit alpha [K04633]
  138175163: guanine nucleotide-binding protein G(q) subunit alpha [K04634]
  GNA11 (138174016): guanine nucleotide-binding protein subunit alpha-11 [K04635]
  CHRNA3 (138148727): nicotinic acetylcholine receptor alpha-3 [K04805]
  CHRNA4 (138149513): nicotinic acetylcholine receptor alpha-4 [K04806]
  CHRNA6 (138151821): nicotinic acetylcholine receptor alpha-6 [K04808]
  CHRNA7 (138169059): nicotinic acetylcholine receptor alpha-7 [K04809]
  CHRNB2 (138153637): nicotinic acetylcholine receptor beta-2 [K04813]
  CHRNB4 (138148728): nicotinic acetylcholine receptor beta-4 [K04815]
  HTR3B (138154811): 5-hydroxytryptamine receptor 3 [K04819]
  HTR3A (138155108): 5-hydroxytryptamine receptor 3 [K04819]
  138162021: 5-hydroxytryptamine receptor 3 [K04819]
  138162285: 5-hydroxytryptamine receptor 3 [K04819]
  SLC6A1 (138158052): solute carrier family 6 (neurotransmitter transporter, GABA) member 1 [K05034]
  SLC6A2 (138157243): solute carrier family 6 (neurotransmitter transporter, noradrenalin) member 2 [K05035]
  SLC6A3 (138152533): solute carrier family 6 (neurotransmitter transporter, dopamine) member 3 [K05036]
  138156179: solute carrier family 6 (neurotransmitter transporter, serotonin) member 4 [K05037]
  SLC6A4 (138162504): solute carrier family 6 (neurotransmitter transporter, serotonin) member 4 [K05037]
  SLC6A5 (138163401): sodium- and chloride-dependent glycine transporter 2 [K05038]
  138165421: sodium- and chloride-dependent glycine transporter 1 isoform X1 [K05038]
  SLC6A11 (138158053): solute carrier family 6 (neurotransmitter transporter, GABA) member 11 [K05044]
  SLC6A12 (138165935): solute carrier family 6 (neurotransmitter transporter, betaine/GABA) member 12 [K05045]
  SLC6A13 (138165934): solute carrier family 6 (neurotransmitter transporter, GABA) member 13 [K05046]
  GABRA3 (138142115): gamma-aminobutyric acid receptor subunit alpha [K05175]
  GABRA5 (138149729): gamma-aminobutyric acid receptor subunit alpha [K05175]
  GABRA6 (138172543): gamma-aminobutyric acid receptor subunit alpha [K05175]
  GABRA1 (138172695): gamma-aminobutyric acid receptor subunit alpha [K05175]
  GABRA2 (138174974): gamma-aminobutyric acid receptor subunit alpha [K05175]
  GABRA4 (138174975): gamma-aminobutyric acid receptor subunit alpha [K05175]
  GABRB3 (138149730): gamma-aminobutyric acid receptor subunit beta [K05181]
  GABRB2 (138172697): gamma-aminobutyric acid receptor subunit beta [K05181]
  GABRB1 (138174979): gamma-aminobutyric acid receptor subunit beta [K05181]
  GABRD (138153836): gamma-aminobutyric acid receptor subunit delta [K05184]
  138142143: gamma-aminobutyric acid receptor subunit epsilon [K05185]
  GABRG3 (138149727): gamma-aminobutyric acid receptor subunit gamma [K05186]
  GABRG2 (138172694): gamma-aminobutyric acid receptor subunit gamma [K05186]
  GABRG1 (138174894): gamma-aminobutyric acid receptor subunit gamma [K05186]
  GABRP (138172515): gamma-aminobutyric acid receptor subunit pi [K05189]
  GABRR1 (138143847): gamma-aminobutyric acid receptor subunit rho [K05190]
  138143850: gamma-aminobutyric acid receptor subunit rho [K05190]
  GABRR3 (138171171): gamma-aminobutyric acid receptor subunit rho [K05190]
  GABRQ (138142116): gamma-aminobutyric acid receptor subunit theta [K05192]
  GLRA1 (138172570): glycine receptor alpha-1 [K05193]
  GLRA3 (138170437): glycine receptor alpha-3 [K05195]
  GLRB (138175197): glycine receptor beta [K05196]
  GRIA1 (138172747): glutamate receptor 1 [K05197]
  GRIA2 (138175200): glutamate receptor 2 [K05198]
  GRIA3 (138150634): glutamate receptor 3 [K05199]
  GRIA4 (138154684): glutamate receptor 4 [K05200]
  GRIK1 (138151396): glutamate receptor, ionotropic kainate 1 [K05201]
  GRIK2 (138153030): glutamate receptor, ionotropic kainate 2 [K05202]
  GRIK3 (138146217): glutamate receptor, ionotropic kainate 3 [K05203]
  GRIK4 (138147675): glutamate receptor, ionotropic kainate 4 [K05204]
  GRIK5 (138161888): glutamate receptor, ionotropic kainate 5 [K05205]
  GRIN1 (138149370): glutamate receptor ionotropic, NMDA 1 [K05208]
  GRIN2A (138159387): glutamate receptor ionotropic, NMDA 2A [K05209]
  GRIN2B (138171957): glutamate receptor ionotropic, NMDA 2B [K05210]
  GRIN2C (138152547): glutamate receptor ionotropic, NMDA 2C [K05211]
  GRIN2D (138173376): glutamate receptor ionotropic, NMDA 2D [K05212]
  GRIN3A (138163160): glutamate receptor ionotropic, NMDA 3A [K05213]
  GRIN3B (138172316): glutamate receptor ionotropic, NMDA 3B [K05214]
  P2RX2 (138163415): P2X purinoceptor 2 [K05216]
  138163651: P2X purinoceptor 3 [K05217]
  P2RX4 (138156165): P2X purinoceptor 4 [K05218]
  P2RX5 (138157614): P2X purinoceptor 5 [K05219]
  P2RX6 (138171354): P2X purinoceptor 6 [K05221]
  POMC (138149251): proopiomelanocortin [K05228]
  AGRP (138159602): agouti related protein [K05231]
  TAC1 (138165973): tachykinin 1 [K05239]
  TAC3 (138156258): tachykinin 3 [K05240]
  SLC1A1 (138163244): excitatory amino acid transporter 3 [K05612]
  SLC1A2 (138163683): solute carrier family 1 (glial high affinity glutamate transporter), member 2 [K05613]
  SLC1A3 (138167377): solute carrier family 1 (glial high affinity glutamate transporter), member 3 [K05614]
  SLC1A6 (138160294): solute carrier family 1 (high affinity glutamate/aspartate transporter), member 6 [K05617]
  138164818: solute carrier family 1 (glutamate transporter), member 7 [K05618]
  SLC1A7 (138165190): solute carrier family 1 (glutamate transporter), member 7 [K05618]
  DRD5 (138150573): dopamine receptor D5 [K05840]
  PLCB4 (138144117): phosphatidylinositol phospholipase C, beta [K05858; EC 3.1.4.11]
  PLCB1 (138144134): phosphatidylinositol phospholipase C, beta [K05858; EC 3.1.4.11]
  PLCB3 (138144804): phosphatidylinositol phospholipase C, beta [K05858; EC 3.1.4.11]
  138164108: phosphatidylinositol phospholipase C, beta [K05858; EC 3.1.4.11]
  PLCB2 (138175384): phosphatidylinositol phospholipase C, beta [K05858; EC 3.1.4.11]
  ADCY1 (138166976): adenylate cyclase 1 [K08041; EC 4.6.1.1]
  ADCY2 (138152866): adenylate cyclase 2 [K08042; EC 4.6.1.1]
  ADCY3 (138149093): adenylate cyclase 3 [K08043; EC 4.6.1.1]
  ADCY4 (138168944): adenylate cyclase 4 [K08044; EC 4.6.1.1]
  ADCY5 (138143711): adenylate cyclase 5 [K08045; EC 4.6.1.1]
  ADCY7 (138157069): adenylate cyclase 7 [K08047; EC 4.6.1.1]
  ADCY8 (138156031): adenylate cyclase 8 [K08048; EC 4.6.1.1]
  ADCY9 (138175939): adenylate cyclase 9 [K08049; EC 4.6.1.1]
  SLC18A1 (138151816): MFS transporter, DHA1 family, solute carrier family 18 (vesicular amine transporter), member A1/2 [K08155]
  SLC18A2 (138169520): MFS transporter, DHA1 family, solute carrier family 18 (vesicular amine transporter), member A1/2 [K08155]
  P2RY11 (138157496): P2Y purinoceptor 11 [K08387]
  P2RY13 (138174435): P2Y purinoceptor 13 [K08388]
  SLC17A6 (138163774): MFS transporter, ACS family, solute carrier family 17 (sodium-dependent inorganic phosphate cotransporter), member 6/7/8 [K12302]
  SLC17A8 (138166644): MFS transporter, ACS family, solute carrier family 17 (sodium-dependent inorganic phosphate cotransporter), member 6/7/8 [K12302]
  SLC17A7 (138173360): MFS transporter, ACS family, solute carrier family 17 (sodium-dependent inorganic phosphate cotransporter), member 6/7/8 [K12302]
  SLC5A7 (138165722): solute carrier family 5 (high affinity choline transporter), member 7 [K14387]
  SLC18A3 (138145444): MFS transporter, DHA1 family, solute carrier family 18 (vesicular acetylcholine transporter), member A3 [K14636]
  SLC32A1 (138142472): solute carrier family 32 (vesicular inhibitory amino acid transporter) [K15015]
  PDYN (138141830): proenkephalin B (prodynorphin) [K15840]
  PRKCB (138175800): (RefSeq) protein kinase C beta type isoform X1 [K19662; EC 2.7.11.13]
  PRKCG (138173391): (RefSeq) protein kinase C gamma type [K19663; EC 2.7.11.13]
  OGFRL1 (138148119): opioid growth factor receptor [K27951]
  OGFR (138149496): opioid growth factor receptor [K27951]
